A KEGG organism pathway
Organism: Methylophaga thalassica (Prokaryotes > Bacteria > other Gammaproteobacteria > Methylophaga)
Projected from a reference pathway through KEGG orthologs, so not all of it need apply to this organism.

[Reactions]
- Urea => CO2. Urea + H2O <=> CO2 + 2 Ammonia (R00131, EC 3.5.1.5). Catalysed by urease subunit alpha: ureC (VSX76_08865); urease subunit beta: VSX76_08860; urease subunit gamma: VSX76_08855.
- Urea => Urea-1-carboxylate. ATP + Urea + HCO3- <=> ADP + Orthophosphate + Urea-1-carboxylate (R00774, EC 6.3.4.6). Catalysed by urea/guanidine carboxylase: uca (VSX76_08240).
- Urea-1-carboxylate => CO2. Urea-1-carboxylate + H2O <=> 2 CO2 + 2 Ammonia (R00005, EC 3.5.1.54). Catalysed by allophanate hydrolase: atzF (VSX76_08245).
- Urea => HCO3-. Urea + 2 H2O <=> HCO3- + 2 Ammonia (R13420, EC 3.5.1.5). Catalysed by urease subunit alpha: ureC; urease subunit beta: VSX76_08860; urease subunit gamma: VSX76_08855.
- ATP + Guanidine + HCO3- <=> ADP + Orthophosphate + Carboxyguanidine (R13626, EC 6.3.4.26). Catalysed by urea/guanidine carboxylase: uca.
- Carboxyguanidine + H2O <=> Urea-1-carboxylate + Ammonia (R13628, EC 3.5.1.140). Catalysed by carboxyguanidine deiminase: VSX76_08230; carboxyguanidine deiminase: VSX76_08235.

This pathway is Atrazine degradation - Methylophaga thalassica.
KEGG pathway mtha00791
Class: Metabolism > Xenobiotics biodegradation and metabolism
